L-arabinose degradation II in Hypericibacter adhaerens
Subsystem of Hypericibacter-adhaerens (paromita98/RECONSTRUCTION-OF-GENOME-SCALE-METABOLIC-MODEL), a genome-scale metabolic model of Hypericibacter adhaerens. It holds 28 reactions and 6 genes.

1. Glycerol:NAD+ oxidoreductase (rxn00763_c0), EC 1.1.1.21, 1.1.1.139
   NAD + Glycerol <-> H+ + NADH + D-Glyceraldehyde  (cytosol)
   Genes: NZ_CP042582_1_1403109_1404215 or NZ_CP042582_1_4538686_4539510 or NZ_CP042582_1_4682220_4681402
   KEGG R01036; MetaNetX MNXR95709

2. Glycerol:NADP+ oxidoreductase (rxn00765_c0), EC 1.1.1.21, 1.1.1.139
   NADP + Glycerol <-> H+ + NADPH + D-Glyceraldehyde  (cytosol)
   Genes: NZ_CP042582_1_2697268_2696261 or NZ_CP042582_1_4538686_4539510 or NZ_CP042582_1_4682220_4681402
   KEGG R01041; MetaNetX MNXR95711

3. Xylitol:NADP+ oxidoreductase (rxn01043_c0), EC 1.1.1.21, 1.1.1.139
   NADP + Xylitol <-> H+ + NADPH + Xylose  (cytosol)
   Genes: NZ_CP042582_1_4538686_4539510 or NZ_CP042582_1_4682220_4681402
   KEGG R01431; MetaNetX MNXR105261

4. L-Arabitol:NAD+ 1-oxidoreductase (rxn01290_c0), EC 1.1.1.21, 1.1.1.139
   NAD + L-Lyxitol <-> H+ + NADH + L-Arabinose  (cytosol)
   Genes: NZ_CP042582_1_4538686_4539510 or NZ_CP042582_1_4682220_4681402
   KEGG R01758; MetaNetX MNXR107157

5. L-Arabitol:NADP+ 1-oxidoreductase (rxn01291_c0), EC 1.1.1.21, 1.1.1.139
   NADP + L-Lyxitol <-> H+ + NADPH + L-Arabinose  (cytosol)
   Genes: NZ_CP042582_1_4538686_4539510 or NZ_CP042582_1_4682220_4681402
   KEGG R01759; MetaNetX MNXR107158

6. D-Glucitol:NADP+ 1-oxidoreductase (rxn01310_c0), EC 1.1.1.21, 1.1.1.139
   NADP + Sorbitol <-> H+ + D-Glucose + NADPH  (cytosol)
   Genes: NZ_CP042582_1_4538686_4539510 or NZ_CP042582_1_4682220_4681402

7. L-arabinitol:NAD+ 4-oxidoreductase (L-xylulose-forming) (rxn01391_c0), EC 1.1.1.12
   NAD + L-Lyxitol <-> H+ + NADH + L-Lyxulose  (cytosol)
   MetaNetX MNXR95187

8. Xylitol:NADP+ 4-oxidoreductase (L-xylulose-forming) (rxn01392_c0), EC 1.1.1.10
   NADP + Xylitol <-> H+ + NADPH + L-Lyxulose  (cytosol)
   MetaNetX MNXR105265

9. Propane-1,2-diol:NAD+ 1-oxidoreductase (rxn01879_c0), EC 1.1.1.55
   NADP + 1,2-Propanediol <-> H+ + NADPH + Lactaldehyde  (cytosol)
   Genes: NZ_CP042582_1_2697310_2696267 or NZ_CP042582_1_4538686_4539510 or NZ_CP042582_1_4682220_4681402
   KEGG R02259, R02577; MetaNetX MNXR107414

10. Lactaldehyde:NAD+ 1-oxidoreductase (rxn01835_c0), EC 1.1.1.21, 1.1.1.139
   NAD + Lactaldehyde <-> H+ + NADH + 2-Oxopropanal  (cytosol)
   Genes: NZ_CP042582_1_4538686_4539510 or NZ_CP042582_1_4682220_4681402
   KEGG R02531, R10715; MetaNetX MNXR95715

11. (R)-Lactaldehyde:NAD+ oxidoreductase (rxn01831_c0), EC 1.1.1.21, 1.1.1.139
   NAD + D-Lactaldehyde <-> H+ + NADH + 2-Oxopropanal  (cytosol)
   Genes: NZ_CP042582_1_4682202_4681402
   KEGG R02527; MetaNetX MNXR101008

12. Lactaldehyde:NAD+ 1-oxidoreductase (rxn15341_c0), EC 1.1.1.21, 1.1.1.139
   NAD + L-Lactaldehyde <-> H+ + NADH + 2-Oxopropanal  (cytosol)
   Genes: NZ_CP042582_1_4538686_4539510 or NZ_CP042582_1_4682220_4681402

13. Alditol:NAD+ 1-oxidoreductase (rxn06252_c0), EC 1.1.1.21, 1.1.1.139
   NAD + Alditol <-> H+ + NADH + Aldose  (cytosol)
   Genes: NZ_CP042582_1_4538686_4539510 or NZ_CP042582_1_4682220_4681402
   KEGG R02819; MetaNetX MNXR107749

14. Alditol:NADP+ 1-oxidoreductase (rxn06253_c0), EC 1.1.1.21, 1.1.1.139
   NADP + Alditol <-> H+ + NADPH + Aldose  (cytosol)
   Genes: NZ_CP042582_1_4538686_4539510 or NZ_CP042582_1_4682220_4681402
   KEGG R02820; MetaNetX MNXR107750

15. galactitol:NAD+ 1-oxidoreductase (rxn11551_c0), EC 1.1.1.21, 1.1.1.139
   H+ + NADH + Galactose <-> NAD + Dulcose  (cytosol)
   Genes: NZ_CP042582_1_4538686_4539510 or NZ_CP042582_1_4682220_4681402
   KEGG R01093; MetaNetX MNXR106821

16. galactitol:NADP+ 1-oxidoreductase (rxn11552_c0), EC 1.1.1.21, 1.1.1.139
   H+ + NADPH + Galactose <-> NADP + Dulcose  (cytosol)
   Genes: NZ_CP042582_1_4538686_4539510 or NZ_CP042582_1_4682220_4681402
   KEGG R01095; MetaNetX MNXR100003

17. galactitol:NAD+ 1-oxidoreductase (rxn15122_c0), EC 1.1.1.21, 1.1.1.139
   H+ + NADH + beta D-Galactose <-> NAD + Dulcose  (cytosol)
   Genes: NZ_CP042582_1_4538686_4539510 or NZ_CP042582_1_4682220_4681402

18. galactitol:NAD+ 1-oxidoreductase (rxn15123_c0), EC 1.1.1.21, 1.1.1.139
   H+ + NADH + alpha-D-Galactose <-> NAD + Dulcose  (cytosol)
   Genes: NZ_CP042582_1_4538686_4539510 or NZ_CP042582_1_4682220_4681402

19. galactitol:NADP+ 1-oxidoreductase (rxn15126_c0), EC 1.1.1.21, 1.1.1.139
   H+ + NADPH + beta D-Galactose <-> NADP + Dulcose  (cytosol)
   Genes: NZ_CP042582_1_4538686_4539510 or NZ_CP042582_1_4682220_4681402

20. galactitol:NADP+ 1-oxidoreductase (rxn15127_c0), EC 1.1.1.21, 1.1.1.139
   H+ + NADPH + alpha-D-Galactose <-> NADP + Dulcose  (cytosol)
   Genes: NZ_CP042582_1_4538686_4539510 or NZ_CP042582_1_4682220_4681402

21. xylitol:NADP+ oxidoreductase (rxn15189_c0), EC 1.1.1.21, 1.1.1.139
   NADP + Xylitol <-> H+ + NADPH + alpha-D-Xylose  (cytosol)
   Genes: NZ_CP042582_1_4538686_4539510 or NZ_CP042582_1_4682220_4681402

22. xylitol:NADP+ oxidoreductase (rxn15190_c0), EC 1.1.1.21, 1.1.1.139
   NADP + Xylitol <-> H+ + NADPH + beta-D-Xylose  (cytosol)
   Genes: NZ_CP042582_1_4538686_4539510 or NZ_CP042582_1_4682220_4681402

23. L-Arabitol:NAD+ 1-oxidoreductase (rxn15238_c0), EC 1.1.1.21, 1.1.1.139
   NAD + L-Lyxitol <-> H+ + NADH + beta-L-Arabinose  (cytosol)
   Genes: NZ_CP042582_1_4538686_4539510 or NZ_CP042582_1_4682220_4681402

24. L-Arabitol:NADP+ 1-oxidoreductase (rxn15240_c0), EC 1.1.1.21, 1.1.1.139
   NADP + L-Lyxitol <-> H+ + NADPH + beta-L-Arabinose  (cytosol)
   Genes: NZ_CP042582_1_4538686_4539510 or NZ_CP042582_1_4682220_4681402

25. L-Arabitol:NAD+ 1-oxidoreductase (rxn15239_c0), EC 1.1.1.21, 1.1.1.139
   NAD + L-Lyxitol <-> H+ + NADH + alpha-L-Arabinose  (cytosol)
   Genes: NZ_CP042582_1_4538686_4539510 or NZ_CP042582_1_4682220_4681402

26. L-Arabitol:NADP+ 1-oxidoreductase (rxn15241_c0), EC 1.1.1.21, 1.1.1.139
   NADP + L-Lyxitol <-> H+ + NADPH + alpha-L-Arabinose  (cytosol)
   Genes: NZ_CP042582_1_4538686_4539510 or NZ_CP042582_1_4682220_4681402

27. Propane-1,2-diol:NAD+ 1-oxidoreductase (rxn15345_c0), EC 1.1.1.55
   NADP + (2S)-propane-1,2-diol <-> H+ + NADPH + L-Lactaldehyde  (cytosol)
   Genes: NZ_CP042582_1_2697310_2696267 or NZ_CP042582_1_4538686_4539510 or NZ_CP042582_1_4682220_4681402

28. Propane-1,2-diol:NAD+ 1-oxidoreductase (rxn15346_c0), EC 1.1.1.21, 1.1.1.139
   NADP + (R)-1,2-Propanediol <-> H+ + NADPH + D-Lactaldehyde  (cytosol)
   Genes: NZ_CP042582_1_4538686_4539510 or NZ_CP042582_1_4682220_4681402

Genes: NZ_CP042582_1_1403109_1404215, NZ_CP042582_1_4538686_4539510, NZ_CP042582_1_4682220_4681402, NZ_CP042582_1_2697268_2696261, NZ_CP042582_1_4682202_4681402, NZ_CP042582_1_2697310_2696267